Organism: Rickettsiella grylli. Proteins placed by automatic annotation (unreviewed entries).

Sub-pathway: FMN from riboflavin (ATP route)
Step 1 of 1: riboflavin kinase (EC 2.7.1.26); FAD synthase (EC 2.7.7.2). Genes: ribF (RICGR_1282, A8PPE9)
  riboflavin + ATP = FMN + ADP + H(+) [RHEA:14357]
  FMN + ATP + H(+) = FAD + diphosphate [RHEA:17237]

Pathway: FMN biosynthesis (cofactor biosynthesis) in Rickettsiella grylli.
